# RNA degradation - Hafnia alvei
KEGG pathway hav03018
Organism: Hafnia alvei (Prokaryotes > Bacteria > Enterobacteria > Hafnia)
Projected from a reference pathway through KEGG orthologs, so not all of it need apply to this organism.
Only part of this genome's gene assignments is listed here.
Class: Genetic Information Processing > Folding, sorting and degradation

The correct processing, quality control and turnover of cellular RNA molecules are critical to many aspects in the expression of genetic information. In eukaryotes, two major pathways of mRNA decay exist and both pathways are initiated by poly(A) shortening of the mRNA. In the 5' to 3' pathway, this is followed by decapping which then permits the 5' to 3' exonucleolytic degradation of transcripts. In the 3' to 5' pathway, the exosome, a large multisubunit complex, plays a key role. The exosome exists in archaeal cells, too. In bacteria, endoribonuclease E, a key enzyme involved in RNA decay and processing, organizes a protein complex called degradosome. RNase E or R interacts with the phosphate-dependent exoribonuclease polynucleotide phosphorylase, DEAD-box helicases, and additional factors in the RNA-degrading complex.

Genes
- AT03_01360: 6-phosphofructokinase 1 [K00850; EC 2.7.1.11]
- AT03_15995: polyphosphate kinase [K00937; EC 2.7.4.1]
- pcnB (AT03_17735): poly(A) polymerase [K00970; EC 2.7.7.19]
- eno (AT03_06055): enolase [K01689; EC 4.2.1.11]
- rho (AT03_01695): transcription termination factor Rho [K03628]
- AT03_01865: ATP-dependent DNA helicase RecQ [K03654; EC 5.6.2.4]
- hfq (AT03_03190): host factor-I protein [K03666]
- AT03_01685: ATP-dependent RNA helicase RhlB [K03732; EC 5.6.2.7]
- dnaK (AT03_18495): molecular chaperone DnaK [K04043]
- groEL (AT03_02950): chaperonin GroEL [K04077; EC 5.6.1.7]
- AT03_03520: DEAD/DEAH box helicase [K05592; EC 5.6.2.7]
- rne (AT03_12995): ribonuclease E [K08300; EC 3.1.26.12]
- AT03_14270: ATP-dependent RNA helicase RhlE [K11927; EC 5.6.2.7]
